L-histidine biosynthesis in Bacteroides reticulotermitis

Class: Amino-acid biosynthesis. Proteins placed by automatic annotation (unreviewed entries).

Sub-pathway: L-histidine from 5-phospho-alpha-D-ribose 1-diphosphate
Step 1 of 9: ATP phosphoribosyltransferase (EC 2.4.2.17). Genes: hisG (GGR06_000740, A0A840D2L0)
  1-(5-phospho-beta-D-ribosyl)-ATP + diphosphate = 5-phospho-alpha-D-ribose 1-diphosphate + ATP [RHEA:18473]
Step 3 of 9: phosphoribosyl-AMP cyclohydrolase (EC 3.5.4.19); phosphoribosyl-ATP diphosphatase (EC 3.6.1.31). Genes: hisI (GGR06_003943, A0A840DBV3)
  1-(5-phospho-beta-D-ribosyl)-5'-AMP + H2O = 1-(5-phospho-beta-D-ribosyl)-5-[(5-phospho-beta-D-ribosylamino)methylideneamino]imidazole-4-carboxamide [RHEA:20049]
  1-(5-phospho-beta-D-ribosyl)-ATP + H2O = 1-(5-phospho-beta-D-ribosyl)-5'-AMP + diphosphate + H(+) [RHEA:22828]
Step 4 of 9: 1-(5-phosphoribosyl)-5-[(5-phosphoribosylamino)methylideneamino]imidazole-4-carboxamide isomerase (EC 5.3.1.16). Genes: hisA (GGR06_003940, A0A840DCQ1)
  1-(5-phospho-beta-D-ribosyl)-5-[(5-phospho-beta-D-ribosylamino)methylideneamino]imidazole-4-carboxamide = 5-[(5-phospho-1-deoxy-D-ribulos-1-ylimino)methylamino]-1-(5-phospho-beta-D-ribosyl)imidazole-4-carboxamide [RHEA:15469]
Step 5 of 9: imidazole glycerol-phosphate synthase (EC 4.3.2.10). Genes: hisF (GGR06_003941, A0A840DBV7)
  5-[(5-phospho-1-deoxy-D-ribulos-1-ylimino)methylamino]-1-(5-phospho-beta-D-ribosyl)imidazole-4-carboxamide + L-glutamine = D-erythro-1-(imidazol-4-yl)glycerol 3-phosphate + 5-amino-1-(5-phospho-beta-D-ribosyl)imidazole-4-carboxamide + L-glutamate + H(+) [RHEA:24793]
Step 5 of 9: imidazole glycerol-phosphate synthase (EC 4.3.2.10); glutaminase (EC 3.5.1.2). Genes: hisH (GGR06_003939, A0A840D564)
  5-[(5-phospho-1-deoxy-D-ribulos-1-ylimino)methylamino]-1-(5-phospho-beta-D-ribosyl)imidazole-4-carboxamide + L-glutamine = D-erythro-1-(imidazol-4-yl)glycerol 3-phosphate + 5-amino-1-(5-phospho-beta-D-ribosyl)imidazole-4-carboxamide + L-glutamate + H(+) [RHEA:24793]
  L-glutamine + H2O = L-glutamate + NH4(+) [RHEA:15889]
Step 6 of 9: imidazoleglycerol-phosphate dehydratase (EC 4.2.1.19); histidinol-phosphatase (EC 3.1.3.15). Genes: hisB (GGR06_000743, A0A840CY02)
  D-erythro-1-(imidazol-4-yl)glycerol 3-phosphate = 3-(imidazol-4-yl)-2-oxopropyl phosphate + H2O [RHEA:11040]
  L-histidinol phosphate + H2O = L-histidinol + phosphate [RHEA:14465]
Step 7 of 9: histidinol-phosphate transaminase (EC 2.6.1.9). Genes: hisC (GGR06_000742, A0A840CSI3)
  L-histidinol phosphate + 2-oxoglutarate = 3-(imidazol-4-yl)-2-oxopropyl phosphate + L-glutamate [RHEA:23744]
Step 8 of 9: histidinol-phosphatase (EC 3.1.3.15). Genes: GGR06_001422 (A0A840CUS8), GGR06_002416 (A0A840D0M1)
  L-histidinol phosphate + H2O = L-histidinol + phosphate [RHEA:14465]
Step 9 of 9: histidinol dehydrogenase (EC 1.1.1.23). Genes: hisD (GGR06_000741, A0A840CUJ4)
  L-histidinol + 2 NAD(+) + H2O = L-histidine + 2 NADH + 3 H(+) [RHEA:20641]
